EMBL GEMs Octadecabacter temperatus SB1: Murein Recycling
Organism: Octadecabacter temperatus SB1
27 reactions and 22 genes.
The model file names no subsystems; reactions are grouped by the subsystem or pathway that their identifiers have in BiGG, VMH, KEGG or MetaCyc, so a group may be only a fragment of its pathway.

- H2O + Two disacharide linked murein units, pentapeptide crosslinked tetrapeptide (A2pm->D-ala) (middle of chain) -> Two linked disacharide pentapeptide and tetrapeptide murein units (uncrosslinked, middle of chain) in the periplasm. Murein D,D-endopeptidase (murein5px4p) (periplasm), encoded by WP_049835335.1 or WP_082166396.1.
- H2O + Three disacharide linked murein units (tetrapeptide crosslinked tetrapeptide (A2pm->D-ala) & tetrapeptide corsslinked tetrapeptide (A2pm->D-ala)) (middle of chain) -> Three disacharide linked murein units (tetrapeptide crosslinked tetrapeptide (A2pm->D-ala), one uncrosslinked tetrapaptide) (middle of chain) in the periplasm. Murein D,D-endopeptidase (murein4px4px4p) (periplasm), encoded by WP_049835335.1 or WP_082166396.1.
- Three disacharide linked murein units (tetrapeptide crosslinked tetrapeptide (A2pm->D-ala), one uncrosslinked tetrapaptide) (middle of chain) -> N-Acetyl-D-glucosamine(anhydrous)N-Acetylmuramyl-tetrapeptide + Two disacharide linked murein units, tetrapeptide corsslinked tetrapeptide (A2pm->D-ala) (middle of chain) in the periplasm. Murein lytic transglycosylase (murein4px4p4p) (periplasm), encoded by WP_049833113.1 or WP_049833184.1 or WP_049834270.1 or WP_082166489.1.
- N-Acetyl-D-glucosamine(anhydrous)N-Acetylmuramyl-tetrapeptide + H2O -> L-alanine-D-glutamate-meso-2,6-diaminoheptanedioate-D-alanine + N-Acetyl-D-glucosamine(anhydrous)N-Acetylmuramic acid in the periplasm. N-Acetyl-D-glucosamine(anhydrous)N-Acetylmuramyl-tetrapeptide amidase (periplasm), encoded by WP_049836103.1.
- N-Acetyl-D-glucosamine(anhydrous)N-Acetylmuramyl-tetrapeptide [periplasm] + H+ [periplasm] -> N-Acetyl-D-glucosamine(anhydrous)N-Acetylmuramyl-tetrapeptide [cytosol] + H+ [cytosol]. GlcNAc-anhMurNAc tetrapeptide transport in via proton symport (periplasm), no gene assigned.
- N-Acetyl-D-glucosamine(anhydrous)N-Acetylmuramyl-tetrapeptide + H2O -> L-alanine-D-glutamate-meso-2,6-diaminoheptanedioate-D-alanine + N-Acetyl-D-glucosamine(anhydrous)N-Acetylmuramic acid in the cytosol. N-Acetyl-D-glucosamine(anhydrous)N-Acetylmuramyl-tetrapeptide amidase, encoded by WP_049833840.1.
- L-alanine-D-glutamate-meso-2,6-diaminoheptanedioate-D-alanine + H2O -> L-alanine-D-glutamate-meso-2,6-diaminoheptanedioate + D-Alanine in the cytosol. Tetrapeptide L,D-carboxypeptidase, no gene assigned.
- L-alanine-D-glutamate-meso-2,6-diaminoheptanedioate + H2O -> Meso-2,6-Diaminoheptanedioate + L-alanine-D-glutamate in the cytosol. L-alanyl-gamma-D-glutamyl-meso-diaminopimelate hydrolase, no gene assigned.
- L-alanine-D-glutamate <-> L-alanine-L-glutamate in the cytosol. L-alanyl-gamma-glutamate epimerase (EC 5.1.1.20), encoded by WP_049835598.1.
- L-alanine-L-glutamate + H2O -> L-Alanine + L-Glutamate in the cytosol. L-alanyl-gamma-L-glutamate peptidase (EC 3.4.13.18), no gene assigned.
- N-Acetyl-D-glucosamine(anhydrous)N-Acetylmuramic acid + H2O -> N-Acetyl-D-glucosamine + 1,6-anhydrous-N-Acetylmuramate in the cytosol. N-Acetyl-D-glucosamine(anhydrous)N-Acetylmuramyl beta -1,4-N-acetylglucosaminidase, encoded by WP_049834716.1.
- N-Acetyl-D-glucosamine + ATP -> N-Acetyl-D-glucosamine 6-phosphate + ADP + H+ in the cytosol. N-acetylglucosamine kinase (EC 2.7.1.59), no gene assigned.
- 1,6-anhydrous-N-Acetylmuramate + ATP + H2O -> N-acetylmuramate 6-phosphate + ADP + H+ in the cytosol. 1,6-anhydrous-N-Acetylmuramate kinase, encoded by WP_049834497.1.
- N-Acetyl-D-glucosamine(anhydrous)N-Acetylmuramyl-tetrapeptide + H2O -> N-Acetyl-D-glucosamine + 1,6-anhydrous-N-Acetylmuramyl-tetrapeptide in the cytosol. N-Acetyl-D-glucosamine(anhydrous)N-Acetylmuramyl-tetrapeptide beta -1,4-N-acetylglucosaminidase, encoded by WP_049834716.1.
- 1,6-anhydrous-N-Acetylmuramyl-tetrapeptide + H2O -> L-alanine-D-glutamate-meso-2,6-diaminoheptanedioate-D-alanine + 1,6-anhydrous-N-Acetylmuramate in the cytosol. Anhydrous-N-Acetylmuramyl-tetrapeptide amidase, encoded by WP_049833840.1.
- H2O + Two disacharide linked murein units, tetrapeptide corsslinked tetrapeptide (A2pm->D-ala) (middle of chain) -> Two linked disacharide tetrapeptide murein units (uncrosslinked, middle of chain) in the periplasm. Murein D,D-endopeptidase (murein4px4p) (periplasm), encoded by WP_049835335.1 or WP_082166396.1.
- Two linked disacharide tetrapeptide murein units (uncrosslinked, middle of chain) -> 2 N-Acetyl-D-glucosamine(anhydrous)N-Acetylmuramyl-tetrapeptide in the periplasm. Murein lytic transglycosylase (murein4p4p) (periplasm), encoded by WP_049833113.1 or WP_049833184.1 or WP_049834270.1 or WP_082166489.1.
- H2O + Two disacharide linked murein units, tripeptide crosslinked tripeptide (A2pm->A2pm) (middle of chain) -> Two linked disacharide tripeptide murein units (uncrosslinked, middle of chain) in the periplasm. Murein L,D-endopeptidase (murein3px3p) (periplasm), encoded by WP_049834574.1 or WP_049835157.1 or WP_049835665.1 or WP_049835703.1 or WP_049835704.1.
- Two linked disacharide tripeptide murein units (uncrosslinked, middle of chain) -> 2 N-Acetyl-D-glucosamine(anhydrous)N-Acetylmuramyl-tripeptide in the periplasm. Murein lytic transglycosylase (murein3p3p) (periplasm), encoded by WP_049833113.1 or WP_049833184.1 or WP_049834270.1 or WP_082166489.1.
- N-Acetyl-D-glucosamine(anhydrous)N-Acetylmuramyl-tripeptide + H2O -> L-alanine-D-glutamate-meso-2,6-diaminoheptanedioate + N-Acetyl-D-glucosamine(anhydrous)N-Acetylmuramic acid in the periplasm. N-Acetyl-D-glucosamine(anhydrous)N-Acetylmuramyl-tripeptide amidase (periplasm), encoded by WP_049836103.1.
- ATP [cytosol] + H2O [cytosol] + L-alanine-D-glutamate-meso-2,6-diaminoheptanedioate [periplasm] -> L-alanine-D-glutamate-meso-2,6-diaminoheptanedioate [cytosol] + ADP [cytosol] + H+ [cytosol] + Phosphate [cytosol]. Tripeptide (LalaDgluMdap) transport via ABC system (periplasm), encoded by (WP_049834075.1 and WP_049834077.1 and WP_049834078.1 and WP_049834079.1 and WP_049834980.1) or (WP_049834077.1 and WP_049834078.1 and WP_049834079.1 and WP_049834980.1 and WP_049835560.1).
- N-Acetyl-D-glucosamine(anhydrous)N-Acetylmuramyl-tripeptide [periplasm] + H+ [periplasm] -> N-Acetyl-D-glucosamine(anhydrous)N-Acetylmuramyl-tripeptide [cytosol] + H+ [cytosol]. GlcNAc-anhMurNAc tripeptide transport in via proton symport (periplasm), no gene assigned.
- N-Acetyl-D-glucosamine(anhydrous)N-Acetylmuramyl-tripeptide + H2O -> L-alanine-D-glutamate-meso-2,6-diaminoheptanedioate + N-Acetyl-D-glucosamine(anhydrous)N-Acetylmuramic acid in the cytosol. N-Acetyl-D-glucosamine(anhydrous)N-Acetylmuramyl-tripeptide amidase, encoded by WP_049833840.1.
- N-Acetyl-D-glucosamine(anhydrous)N-Acetylmuramyl-tripeptide + H2O -> N-Acetyl-D-glucosamine + 1,6-anhydrous-N-Acetylmuramyl-tripeptide in the cytosol. N-Acetyl-D-glucosamine(anhydrous)N-Acetylmuramyl-tripeptide beta -1,4-N-acetylglucosaminidase, encoded by WP_049834716.1.
- 1,6-anhydrous-N-Acetylmuramyl-tripeptide + H2O -> L-alanine-D-glutamate-meso-2,6-diaminoheptanedioate + 1,6-anhydrous-N-Acetylmuramate in the cytosol. Anhydrous-N-Acetylmuramyl-tripeptide amidase, encoded by WP_049833840.1.
- H2O + Two disacharide linked murein units, pentapeptide corsslinked tripeptide (A2pm->A2pm) (middle of chain) -> Two linked disacharide pentapeptide and tripeptide murein units (uncrosslinked, middle of chain) in the periplasm. Murein L,D-endopeptidase (murein5px3p) (periplasm), encoded by WP_049834574.1 or WP_049835157.1 or WP_049835665.1 or WP_049835703.1 or WP_049835704.1.
- Two linked disacharide tetrapeptide and tripeptide murein units (uncrosslinked, middle of chain) -> N-Acetyl-D-glucosamine(anhydrous)N-Acetylmuramyl-tripeptide + N-Acetyl-D-glucosamine(anhydrous)N-Acetylmuramyl-tetrapeptide in the periplasm. Murein lytic transglycosylase (murein4p3p) (periplasm), encoded by WP_049833113.1 or WP_049833184.1 or WP_049834270.1 or WP_082166489.1.